Glutathione biosynthesis in Rubidibacter lacunae KORDI 51-2

Class: Sulfur metabolism. Proteins placed by automatic annotation (unreviewed entries).

Sub-pathway: glutathione from L-cysteine and L-glutamate
Step 2 of 2: glutathione synthase (EC 6.3.2.3). Genes: gshB (KR51_00033140, U5DFI5)
  gamma-L-glutamyl-L-cysteine + glycine + ATP = glutathione + ADP + phosphate + H(+) [RHEA:13557]
